Pathway: Glutathione metabolism - Actinidia eriantha (wild kiwifruit)
KEGG pathway aew00480
Organism: Actinidia eriantha (wild kiwifruit) (Eukaryotes > Plants > Eudicots > Actinidiaceae)
Projected from a reference pathway through KEGG orthologs, so not all of it need apply to this organism.
Class: Metabolism > Metabolism of other amino acids

Glutathione biosynthesis, glutamate => glutathione (module M00118, complete in this genome)
1. L-Glutamate => gamma-L-Glutamyl-L-cysteine. ATP + L-Glutamate + L-Cysteine <=> ADP + Orthophosphate + gamma-L-Glutamyl-L-cysteine (R00894, EC 6.3.2.2). Catalysed by glutamate---cysteine ligase: 130753901, 130793598.
2. gamma-L-Glutamyl-L-cysteine => Glutathione. ATP + gamma-L-Glutamyl-L-cysteine + Glycine <=> ADP + Orthophosphate + Glutathione (R00497, EC 6.3.2.3). Catalysed by glutathione synthase: 130795375, 130784092.

Further reactions
* gamma-L-Glutamyl-L-cysteine => L-Cysteine + 5-Oxoproline. gamma-L-Glutamyl-L-cysteine <=> 5-Oxoproline + L-Cysteine (R02743, EC 4.3.2.9). Catalysed by gamma-glutamylcyclotransferase, plant: 130787636, 130764530, 130794065.
* 5-Oxoproline => L-Glutamate. ATP + 5-Oxoproline + 2 H2O <=> ADP + Orthophosphate + L-Glutamate (R00251, EC 3.5.2.9). Catalysed by 5-oxoprolinase (ATP-hydrolysing): OXP1 (130790703).
* NADPH + Glutathione disulfide => NADP+ + Glutathione. 2 Glutathione + NADP+ <=> Glutathione disulfide + NADPH + H+ (R00115, EC 1.8.1.7). Catalysed by glutathione reductase (NADPH): 130760355, 130762247, 130749921, 130790788.
* Glutathione => Glutathione disulfide. Hydrogen peroxide + 2 Glutathione <=> Glutathione disulfide + 2 H2O (R00274, EC 1.11.1.9). Catalysed by glutathione peroxidase: 130762534, GPX3 (130775914), 130764922, 130791265, 130753910, 130793929, 130794290, 130756762, 130757296.
* Glutathione => Cys-Gly + L-Glutamate. Glutathione + H2O <=> Cys-Gly + L-Glutamate (R00494, EC 3.4.19.13). Catalysed by gamma-glutamyltranspeptidase / glutathione hydrolase / leukotriene-C4 hydrolase: 130789383, 130757299.
* Cys-Gly => Glycine + L-Cysteine. Cys-Gly + H2O <=> L-Cysteine + Glycine (R00899, EC 3.4.11.1, 3.4.11.2). Catalysed by leucyl aminopeptidase: 130791960, 130784782; aminopeptidase N: 130793514.
* Glutathione <=> Glutathione disulfide. Dehydroascorbate + 2 Glutathione <=> Glutathione disulfide + Ascorbate (R01108, EC 1.8.5.1). Catalysed by glutathione dehydrogenase/transferase: DHAR2 (130763539), 130777636, 130781758, 130758469.
* Glutathione + L-Amino acid => (5-L-Glutamyl)-L-amino acid + Cys-Gly. Glutathione + L-Amino acid <=> Cys-Gly + (5-L-Glutamyl)-L-amino acid (R01262, EC 2.3.2.2). Catalysed by gamma-glutamyltranspeptidase / glutathione hydrolase / leukotriene-C4 hydrolase: 130789383, 130757299.
* (5-L-Glutamyl)-L-amino acid <=> 5-Oxoproline + L-Amino acid (R03749, EC 4.3.2.9). Catalysed by gamma-glutamylcyclotransferase, plant: 130787636, 130764530, 130794065.
* RX + Glutathione => R-S-Glutathione. RX + Glutathione <=> Halide + R-S-Glutathione (R03522, EC 2.5.1.18). Catalysed by glutathione S-transferase: 130772609, 130785826, 130785919, 130785927, 130785932, 130785965, 130785974, 130786619, 130787041, 130774958, 130787916, 130787939, 130762961, 130762963, 130775349, 130775389, 130775468, 130789058, 130789330, 130751037, 130777564, 130777581, 130790124, 130790136, 130790137, 130790138, 130790139, 130790561, 130790562, 130751440, 130764624, 130777791, 130778437, 130791061, 130752135, 130752142, 130752148, 130765768, 130778893, 130791914, 130791915, 130792645, 130780403, 130780563, 130780760, 130780898, 130754771, 130755140, 130767736, 130781788, 130794299, 130755486, 130768924, 130782316, 130782459, 130795030, 130769905, 130783340, 130783341, 130795267, 130756942, 130757132, 130783995, 130784062, 130784240, 130796260, 130771109, 130771533, 130784793, 130759356, 130759388, 130771943, 130772129; glutathione dehydrogenase/transferase: DHAR2, 130777636, 130781758, 130758469.
* R-S-Glutathione => R-S-Cysteinylglycine + L-Glutamate. R-S-Glutathione + H2O <=> R-S-Cysteinylglycine + L-Glutamate (R03916, EC 2.3.2.2). Catalysed by gamma-glutamyltranspeptidase / glutathione hydrolase / leukotriene-C4 hydrolase: 130789383, 130757299.
* R-S-Cysteinylglycine => S-Substituted L-cysteine + Glycine. R-S-Cysteinylglycine + H2O <=> S-Substituted L-cysteine + Glycine (R04951, EC 3.4.11.1, 3.4.11.2). Catalysed by leucyl aminopeptidase: 130791960, 130784782; aminopeptidase N: 130793514.
* Glutathione => Glutathione disulfide. 2 Glutathione + ROOH <=> Glutathione disulfide + H2O + ROH (R12578, EC 1.11.1.27). Catalysed by peroxiredoxin 6: PER1 (130771480).
* Tryparedoxin => Tryparedoxin disulfide. 2'-Deoxyribonucleoside diphosphate + Tryparedoxin disulfide + H2O <=> Ribonucleoside diphosphate + Tryparedoxin (R08363, EC 1.17.4.1). Catalysed by ribonucleoside-diphosphate reductase subunit M1: 130777628, 130780286; ribonucleoside-diphosphate reductase subunit M2: 130761089, 130773261, 130750441, 130754256, RNR2A (130772433).
* Trypanothione => Trypanothione disulfide. 2'-Deoxyribonucleoside diphosphate + Trypanothione disulfide + H2O <=> Ribonucleoside diphosphate + Trypanothione (R08364, EC 1.17.4.1). Catalysed by ribonucleoside-diphosphate reductase subunit M1: 130777628, 130780286; ribonucleoside-diphosphate reductase subunit M2: 130761089, 130773261, 130750441, 130754256, RNR2A.
* NADP+ => NADPH. Isocitrate + NADP+ <=> 2-Oxoglutarate + CO2 + NADPH + H+ (R00267, EC 1.1.1.42). Catalysed by isocitrate dehydrogenase: 130778157, 130754115, 130784443, 130759169.
* NADP+ => NADPH. 6-Phospho-D-gluconate + NADP+ <=> D-Ribulose 5-phosphate + CO2 + NADPH + H+ (R01528, EC 1.1.1.44). Catalysed by 6-phosphogluconate dehydrogenase: 130752363, 130765940, 130793959, 130769279.
* NADP+ => NADPH. beta-D-Glucose 6-phosphate + NADP+ <=> D-Glucono-1,5-lactone 6-phosphate + NADPH + H+ (R02736, EC 1.1.1.363, 1.1.1.49). Catalysed by glucose-6-phosphate 1-dehydrogenase: 130776894, 130751768, 130778564, 130780222, 130792250, 130754343, 130769172.
* Ascorbate => Dehydroascorbate. Ascorbate + Hydrogen peroxide <=> Dehydroascorbate + 2 H2O (R00644, EC 1.11.1.11). Catalysed by L-ascorbate peroxidase: 130761389, 130774563, 130776361, 130765063, 130790637, 130781750, 130794021, 130755544, 130769979, 130759158.
* L-Ornithine => Putrescine. L-Ornithine <=> Putrescine + CO2 (R00670, EC 4.1.1.17). Catalysed by ornithine decarboxylase: 130776052.
* Putrescine => Spermidine. S-Adenosylmethioninamine + Putrescine <=> 5'-Methylthioadenosine + Spermidine (R01920, EC 2.5.1.16). Catalysed by spermidine synthase: 130791766, 130753432, 130779689, 130767310, 130771750.
* Cadaverine => Aminopropylcadaverine. S-Adenosylmethioninamine + Cadaverine <=> 5'-Methylthioadenosine + Aminopropylcadaverine (R08359, EC 2.5.1.16). Catalysed by spermidine synthase: 130791766, 130753432, 130779689, 130767310, 130771750.

Compounds on the reference map, across all species
NADPH; NADP+; Acetyl-CoA; L-Glutamate; Glycine; Glutathione; Ascorbate; L-Ornithine; L-Cysteine; Glutathione disulfide; Putrescine; L-Amino acid; Spermidine; gamma-L-Glutamyl-L-cysteine; Spermine; RX; Cys-Gly; Cadaverine; 5-Oxoproline; Trypanothione; R-S-Glutathione; Trypanothione disulfide; Bis-gamma-glutamylcystine; (5-L-Glutamyl)-L-amino acid; Dehydroascorbate; S-Substituted L-cysteine; S-Substituted N-acetyl-L-cysteine; R-S-Cysteinylglycine; Glutathionylspermidine; Glutathionylspermine; Bis(glutathionyl)spermine; Bis(glutathionyl)spermine disulfide; Aminopropylcadaverine; Glutathionylaminopropylcadaverine; Homotrypanothione; Homotrypanothione disulfide; Tryparedoxin; Tryparedoxin disulfide

Modules complete in this genome
* Glutathione biosynthesis, glutamate => glutathione (M00118)

Related pathways
* Arginine biosynthesis; Alanine, aspartate and glutamate metabolism; Cysteine and methionine metabolism; Taurine and hypotaurine metabolism; Cyanoamino acid metabolism
